Lipoprotein biosynthesis (signal peptide cleavage) in Rheinheimera salexigens

Class: Protein modification. Proteins placed by automatic annotation (unreviewed entries).

Other members. Genes: lspA (BI198_14970, A0A1E7Q942)
